# DNA replication - Herbaspirillum hiltneri
KEGG pathway hht03030
Organism: Herbaspirillum hiltneri (Prokaryotes > Bacteria > Betaproteobacteria > Herbaspirillum)
Projected from a reference pathway through KEGG orthologs, so not all of it need apply to this organism.
Class: Genetic Information Processing > Replication and repair

[Genes]
- F506_11940: DNA polymerase III subunit alpha [K02342; EC 2.7.7.7]
- F506_18340: DNA polymerase III subunit epsilon [K02342; EC 2.7.7.7]
- dnaE (F506_07370): DNA polymerase III subunit alpha [K02337; EC 2.7.7.7]
- F506_20985: DNA polymerase III subunit gamma/tau [K02343; EC 2.7.7.7]
- F506_11990: DNA polymerase III subunit delta' [K02341; EC 2.7.7.7]
- F506_06250: DNA polymerase III subunit delta [K02340; EC 2.7.7.7]
- F506_08190: DNA polymerase III subunit chi [K02339; EC 2.7.7.7]
- F506_00010: DNA polymerase III subunit beta [K02338; EC 2.7.7.7]
- F506_10435: DNA helicase [K02314; EC 5.6.2.3]
- F506_07145: DNA primase [K02316; EC 2.7.7.101]
- F506_01655: single-stranded DNA-binding protein [K03111]
- rnhA (F506_18345): ribonuclease H [K03469; EC 3.1.26.4]
- rnhB (F506_11740): ribonuclease HII [K03470; EC 3.1.26.4]
- F506_01105: DNA polymerase I [K02335; EC 2.7.7.7]
- ligA (F506_11620): NAD-dependent DNA ligase LigA [K01972; EC 6.5.1.2]
